Tricarboxylic acid cycle in Roseovarius atlanticus

Class: Carbohydrate metabolism. Proteins placed by automatic annotation (unreviewed entries).

Sub-pathway: isocitrate from oxaloacetate
Step 1 of 2: citrate synthase (unknown stereospecificity) (EC 2.3.3.16); citrate (Si)-synthase (EC 2.3.3.1). Genes: gltA (XM53_12675, A0A0T5NTZ8)
  oxaloacetate + acetyl-CoA + H2O = citrate + CoA + H(+) [RHEA:16845]
Step 2 of 2: aconitate hydratase (EC 4.2.1.3); 2-methylisocitrate dehydratase (EC 4.2.1.99). Genes: XM53_10320 (A0A0T5NUA5)
  citrate = D-threo-isocitrate [RHEA:10336]
  (2S,3R)-3-hydroxybutane-1,2,3-tricarboxylate = 2-methyl-cis-aconitate + H2O [RHEA:17941]

Sub-pathway: succinate from succinyl-CoA (ligase route)
Step 1 of 1: succinate--CoA ligase (ADP-forming) (EC 6.2.1.5); succinate--CoA ligase (GDP-forming) (EC 6.2.1.4). Genes: sucD (XM53_01905, A0A0T5P170)
  succinate + ATP + CoA = succinyl-CoA + ADP + phosphate [RHEA:17661]
  GTP + succinate + CoA = succinyl-CoA + GDP + phosphate [RHEA:22120]
Step 1 of 1: succinate--CoA ligase (ADP-forming) (EC 6.2.1.5); succinate--CoA ligase (GDP-forming) (EC 6.2.1.4); malate--CoA ligase (EC 6.2.1.9). Genes: sucC (XM53_01900, A0A0T5P030)
  succinate + ATP + CoA = succinyl-CoA + ADP + phosphate [RHEA:17661]
  GTP + succinate + CoA = succinyl-CoA + GDP + phosphate [RHEA:22120]
  (S)-malate + ATP + CoA = (S)-malyl-CoA + ADP + phosphate [RHEA:26193]

Sub-pathway: fumarate from succinate (eukaryal route)
Step 1 of 1: succinate dehydrogenase (EC 1.3.5.1). Genes: XM53_11280 (A0A0T5NUV5), XM53_11260 (A0A0T5NVJ2)
  a quinone + succinate = fumarate + a quinol [RHEA:40523]

Sub-pathway: (S)-malate from fumarate
Step 1 of 1: fumarate hydratase (EC 4.2.1.2). Genes: fumC (XM53_20840, A0A0T5NPD8)
  (S)-malate = fumarate + H2O [RHEA:12460]

Not placed at a step:
Other members. Genes: XM53_21520 (A0A0T5NMY5), XM53_15235 (A0A0T5NRP2), XM53_11285 (A0A0T5NUM2), XM53_05905 (A0A0T5NYU9)
